Vesicle trafficking > post-Golgi trafficking > target membrane fusion > membrane fusion complexes > Qc-type SNARE components
Coffea canephora, MapMan bin assignment (PLAZA 5.0)

Identifier: 22.3.5.1.4
Parent bin: Vesicle trafficking > post-Golgi trafficking > target membrane fusion > membrane fusion complexes
Child terms with annotated genes: Vesicle trafficking > post-Golgi trafficking > target membrane fusion > membrane fusion complexes > Qc-type SNARE components > SYP5-group component (1); Vesicle trafficking > post-Golgi trafficking > target membrane fusion > membrane fusion complexes > Qc-type SNARE components > SYP6-group component (1); Vesicle trafficking > post-Golgi trafficking > target membrane fusion > membrane fusion complexes > Qc-type SNARE components > SYP7-group component (2); Vesicle trafficking > post-Golgi trafficking > target membrane fusion > membrane fusion complexes > Qc-type SNARE components > Bs14-group component (2); Vesicle trafficking > post-Golgi trafficking > target membrane fusion > membrane fusion complexes > Qc-type SNARE components > SFT12-group component (2)

Vesicle trafficking > post-Golgi trafficking > target membrane fusion > membrane fusion complexes > Qc-type SNARE components > SYP5-group component (1):
- Cc05_g14390

Vesicle trafficking > post-Golgi trafficking > target membrane fusion > membrane fusion complexes > Qc-type SNARE components > SYP6-group component (1):
Cc03_g14490

Vesicle trafficking > post-Golgi trafficking > target membrane fusion > membrane fusion complexes > Qc-type SNARE components > SYP7-group component (2):
Cc01_g11360 Cc06_g03780

Vesicle trafficking > post-Golgi trafficking > target membrane fusion > membrane fusion complexes > Qc-type SNARE components > Bs14-group component (2):
- Cc01_g18540
- Cc03_g05090

Vesicle trafficking > post-Golgi trafficking > target membrane fusion > membrane fusion complexes > Qc-type SNARE components > SFT12-group component (2):
- Cc04_g11820
- Cc10_g15500
